Organism: Zoysia pacifica
Source: PlantRegMap (part 1 of 3)

Genes with the motif in their promoter (2538):
Zpz_sc03073.1.g00030.1.am.mk, Zpz_sc01084.1.g00180.1.am.mk, Zpz_sc01870.1.g00030.1.sm.mkhc, Zpz_sc00344.1.g00390.1.am.mk, Zpz_sc03629.1.g00070.1.am.mk, Zpz_sc00225.1.g00120.1.sm.mkhc, Zpz_sc00865.1.g00290.1.am.mk, Zpz_sc05872.1.g00010.1.am.mk, Zpz_sc02521.1.g00020.1.sm.mk, Zpz_sc02843.1.g00060.1.am.mk, Zpz_sc04733.1.g00010.1.am.mk, Zpz_sc03402.1.g00010.1.sm.mk, Zpz_sc00933.1.g00090.1.am.mk, Zpz_sc00018.1.g00470.1.am.mk, Zpz_sc00084.1.g00340.1.sm.mkhc, Zpz_sc00176.1.g00160.1.am.mkhc, Zpz_sc01952.1.g00120.1.am.mk, Zpz_sc00132.1.g00290.1.am.mkhc, Zpz_sc03410.1.g00030.1.am.mk, Zpz_sc00075.1.g00030.1.am.mk, Zpz_sc01708.1.g00070.1.sm.mkhc, Zpz_sc00154.1.g00070.1.am.mk, Zpz_sc04125.1.g00020.1.am.mk, Zpz_sc01397.1.g00200.1.sm.mkhc, Zpz_sc01761.1.g00130.1.sm.mkhc,
Zpz_sc00979.1.g00020.1.am.mk, Zpz_sc05317.1.g00010.1.am.mk, Zpz_sc01163.1.g00170.1.sm.mkhc, Zpz_sc03179.1.g00030.1.am.mk, Zpz_sc00056.1.g00280.1.am.mk, Zpz_sc00670.1.g00060.1.sm.mkhc, Zpz_sc00324.1.g00130.1.sm.mk, Zpz_sc01314.1.g00010.1.am.mk, Zpz_sc00785.1.g00160.1.am.mk, Zpz_sc02132.1.g00030.1.am.mk, Zpz_sc03582.1.g00070.1.sm.mk, Zpz_sc00358.1.g00020.1.am.mk, Zpz_sc00316.1.g00330.1.am.mk, Zpz_sc00140.1.g00480.1.am.mk, Zpz_sc00083.1.g00300.1.am.mk, Zpz_sc04696.1.g00020.1.sm.mk, Zpz_sc00058.1.g00830.1.sm.mkhc, Zpz_sc02005.1.g00020.1.am.mk, Zpz_sc02999.1.g00030.1.am.mk, Zpz_sc01621.1.g00140.1.am.mk, Zpz_sc03029.1.g00040.1.am.mk, Zpz_sc01118.1.g00040.1.sm.mk, Zpz_sc00001.1.g03400.1.am.mk, Zpz_sc03243.1.g00020.1.am.mk, Zpz_sc03851.1.g00030.1.sm.mk,
Zpz_sc02841.1.g00030.1.am.mk, Zpz_sc00587.1.g00030.1.sm.mk, Zpz_sc00651.1.g00070.1.sm.mk, Zpz_sc02064.1.g00060.1.es.mkhc, Zpz_sc06164.1.g00010.1.sm.mk, Zpz_sc02048.1.g00030.1.am.mk, Zpz_sc00228.1.g00200.1.sm.mkhc, Zpz_sc00244.1.g00290.1.am.mk, Zpz_sc00024.1.g00060.1.am.mk, Zpz_sc04434.1.g00010.1.sm.mk, Zpz_sc00534.1.g00130.1.am.mk, Zpz_sc01652.1.g00080.1.sm.mk, Zpz_sc02112.1.g00150.1.sm.mkhc, Zpz_sc01124.1.g00010.1.sm.mk, Zpz_sc01305.1.g00080.1.am.mkhc, Zpz_sc00424.1.g00110.1.am.mk, Zpz_sc00514.1.g00170.1.am.mk, Zpz_sc00045.1.g00270.1.am.mk, Zpz_sc00287.1.g00070.1.am.mk, Zpz_sc00227.1.g00140.1.am.mk, Zpz_sc00426.1.g00040.1.sm.mkhc, Zpz_sc00448.1.g00090.1.sm.mkhc, Zpz_sc05852.1.g00010.1.am.mk, Zpz_sc01165.1.g00190.1.am.mkhc, Zpz_sc04544.1.g00020.1.am.mk,
Zpz_sc00057.1.g00020.1.am.mk, Zpz_sc00248.1.g00100.1.am.mk, Zpz_sc00060.1.g00310.1.am.mkhc, Zpz_sc01222.1.g00050.1.am.mk, Zpz_sc01134.1.g00060.1.am.mk, Zpz_sc00806.1.g00090.1.am.mk, Zpz_sc00095.1.g00330.1.sm.mkhc, Zpz_sc03155.1.g00030.1.am.mk, Zpz_sc01051.1.g00070.1.am.mk, Zpz_sc00140.1.g00470.1.sm.mkhc, Zpz_sc02309.1.g00050.1.sm.mkhc, Zpz_sc00373.1.g00340.1.sm.mkhc, Zpz_sc05537.1.g00010.1.am.mk, Zpz_sc00108.1.g00390.1.am.mk, Zpz_sc02768.1.g00020.1.am.mkhc, Zpz_sc00140.1.g00380.1.am.mkhc, Zpz_sc00045.1.g00700.1.sm.mkhc, Zpz_sc01318.1.g00070.1.am.mk, Zpz_sc03643.1.g00020.1.sm.mk, Zpz_sc02443.1.g00040.1.am.mk, Zpz_sc00478.1.g00110.1.am.mk, Zpz_sc00017.1.g00960.1.am.mk, Zpz_sc06464.1.g00010.1.am.mk, Zpz_sc01551.1.g00050.1.am.mk, Zpz_sc00017.1.g01510.1.am.mk,
Zpz_sc00119.1.g00490.1.am.mk, Zpz_sc02785.1.g00050.1.sm.mk, Zpz_sc04092.1.g00010.1.am.mk, Zpz_sc04644.1.g00020.1.am.mk, Zpz_sc02272.1.g00070.1.am.mk, Zpz_sc00798.1.g00220.1.am.mk, Zpz_sc04055.1.g00010.1.am.mk, Zpz_sc00697.1.g00170.1.sm.mkhc, Zpz_sc02874.1.g00050.1.am.mk, Zpz_sc01084.1.g00020.1.am.mk, Zpz_sc00944.1.g00150.1.sm.mkhc, Zpz_sc00497.1.g00130.1.am.mk, Zpz_sc00301.1.g00080.1.am.mkhc, Zpz_sc01273.1.g00100.1.am.mk, Zpz_sc05502.1.g00010.1.am.mk, Zpz_sc00260.1.g00010.1.am.mk, Zpz_sc00334.1.g00090.1.am.mkhc, Zpz_sc01917.1.g00010.1.sm.mk, Zpz_sc01311.1.g00060.1.am.mk, Zpz_sc00194.1.g00660.1.am.mk, Zpz_sc02487.1.g00110.1.sm.mkhc, Zpz_sc04947.1.g00010.1.am.mk, Zpz_sc04374.1.g00030.1.am.mk, Zpz_sc00177.1.g00230.1.sm.mk, Zpz_sc00291.1.g00110.1.am.mk,
Zpz_sc03415.1.g00020.1.sm.mkhc, Zpz_sc01290.1.g00070.1.am.mk, Zpz_sc00413.1.g00150.1.am.mk, Zpz_sc01744.1.g00030.1.sm.mk, Zpz_sc05969.1.g00010.1.am.mk, Zpz_sc04952.1.g00030.1.am.mk, Zpz_sc01709.1.g00020.1.am.mk, Zpz_sc00397.1.g00160.1.es.mkhc, Zpz_sc00434.1.g00380.1.am.mk, Zpz_sc01115.1.g00050.1.sm.mk, Zpz_sc00544.1.g00070.1.am.mk, Zpz_sc02934.1.g00020.1.am.mk, Zpz_sc01329.1.g00110.1.sm.mkhc, Zpz_sc00612.1.g00050.1.sm.mk, Zpz_sc01245.1.g00230.1.sm.mkhc, Zpz_sc01124.1.g00130.1.am.mk, Zpz_sc00008.1.g01220.1.sm.mk, Zpz_sc02227.1.g00040.1.sm.mk, Zpz_sc05937.1.g00010.1.am.mk, Zpz_sc01771.1.g00080.1.sm.mk, Zpz_sc00709.1.g00200.1.am.mk, Zpz_sc00104.1.g00180.1.sm.mkhc, Zpz_sc00756.1.g00010.1.sm.mkhc, Zpz_sc00121.1.g00160.1.sm.mk, Zpz_sc00826.1.g00010.1.sm.mk,
Zpz_sc00167.1.g00210.1.am.mk, Zpz_sc01133.1.g00100.1.am.mk, Zpz_sc00201.1.g00010.1.sm.mk, Zpz_sc00581.1.g00180.1.sm.mkhc, Zpz_sc00258.1.g00490.1.sm.mk, Zpz_sc00421.1.g00110.1.sm.mkhc, Zpz_sc03320.1.g00050.1.am.mk, Zpz_sc02730.1.g00080.1.sm.mk, Zpz_sc00103.1.g00480.1.sm.mk, Zpz_sc00372.1.g00300.1.am.mk, Zpz_sc01759.1.g00060.1.am.mkhc, Zpz_sc01465.1.g00020.1.am.mk, Zpz_sc00576.1.g00040.1.sm.mkhc, Zpz_sc00483.1.g00270.1.am.mkhc, Zpz_sc01175.1.g00120.1.sm.mk, Zpz_sc00220.1.g00190.1.sm.mk, Zpz_sc04836.1.g00010.1.am.mk, Zpz_sc01644.1.g00050.1.am.mk, Zpz_sc01214.1.g00050.1.am.mk, Zpz_sc00235.1.g00470.1.am.mk, Zpz_sc01728.1.g00090.1.am.mk, Zpz_sc00034.1.g00650.1.sm.mkhc, Zpz_sc01545.1.g00030.1.sm.mk, Zpz_sc00726.1.g00140.1.am.mk, Zpz_sc01341.1.g00070.1.sm.mk,
Zpz_sc02671.1.g00050.1.am.mk, Zpz_sc00578.1.g00220.1.am.mk, Zpz_sc01936.1.g00080.1.am.mk, Zpz_sc00564.1.g00270.1.am.mk, Zpz_sc02764.1.g00010.1.am.mk, Zpz_sc00213.1.g00110.1.sm.mkhc, Zpz_sc01945.1.g00020.1.sm.mkhc, Zpz_sc03983.1.g00030.1.am.mk, Zpz_sc02082.1.g00030.1.sm.mkhc, Zpz_sc00283.1.g00240.1.sm.mk, Zpz_sc01119.1.g00060.1.am.mk, Zpz_sc00058.1.g00870.1.sm.mkhc, Zpz_sc00263.1.g00080.1.es.mkhc, Zpz_sc00142.1.g00470.1.sm.mk, Zpz_sc01685.1.g00070.1.sm.mk, Zpz_sc00579.1.g00060.1.am.mk, Zpz_sc00220.1.g00300.1.am.mk, Zpz_sc00057.1.g00320.1.am.mkhc, Zpz_sc00788.1.g00110.1.am.mk, Zpz_sc01484.1.g00060.1.am.mk, Zpz_sc01965.1.g00030.1.sm.mkhc, Zpz_sc03546.1.g00060.1.am.mk, Zpz_sc01749.1.g00010.1.am.mk, Zpz_sc01237.1.g00020.1.am.mk, Zpz_sc01350.1.g00010.1.am.mk,
Zpz_sc00959.1.g00090.1.am.mk, Zpz_sc03994.1.g00060.1.sm.mk, Zpz_sc04544.1.g00010.1.am.mk, Zpz_sc00032.1.g00020.1.am.mk, Zpz_sc03416.1.g00020.1.am.mk, Zpz_sc00440.1.g00070.1.am.mk, Zpz_sc03743.1.g00020.1.sm.mk, Zpz_sc02769.1.g00050.1.es.mkhc, Zpz_sc01296.1.g00040.1.sm.mkhc, Zpz_sc00821.1.g00090.1.am.mk, Zpz_sc03526.1.g00090.1.am.mk, Zpz_sc02051.1.g00030.1.sm.mk, Zpz_sc00039.1.g00810.1.sm.mk, Zpz_sc00119.1.g00560.1.am.mk, Zpz_sc00365.1.g00220.1.am.mkhc, Zpz_sc00073.1.g00360.1.am.mk, Zpz_sc01216.1.g00180.1.sm.mkhc, Zpz_sc00067.1.g00300.1.sm.mkhc, Zpz_sc01282.1.g00240.1.am.mk, Zpz_sc01980.1.g00070.1.am.mk, Zpz_sc02003.1.g00140.1.sm.mk, Zpz_sc00244.1.g00130.1.am.mk, Zpz_sc01330.1.g00190.1.am.mk, Zpz_sc00235.1.g00360.1.sm.mk, Zpz_sc00171.1.g00460.1.am.mk,
Zpz_sc00113.1.g00370.1.sm.mkhc, Zpz_sc00057.1.g00440.1.sm.mkhc, Zpz_sc03940.1.g00020.1.sm.mk, Zpz_sc03213.1.g00050.1.am.mk, Zpz_sc00097.1.g00310.1.am.mk, Zpz_sc01980.1.g00030.1.sm.mk, Zpz_sc00119.1.g00340.1.am.mk, Zpz_sc01135.1.g00070.1.sm.mk, Zpz_sc01273.1.g00090.1.am.mk, Zpz_sc02086.1.g00080.1.am.mk, Zpz_sc00783.1.g00190.1.am.mkhc, Zpz_sc02358.1.g00030.1.sm.mk, Zpz_sc00294.1.g00280.1.am.mk, Zpz_sc01236.1.g00090.1.sm.mkhc, Zpz_sc00425.1.g00080.1.sm.mk, Zpz_sc01417.1.g00190.1.sm.mk, Zpz_sc00979.1.g00030.1.am.mk, Zpz_sc00759.1.g00110.1.sm.mk, Zpz_sc00098.1.g00190.1.am.mk, Zpz_sc02565.1.g00030.1.am.mkhc, Zpz_sc00003.1.g00690.1.am.mk, Zpz_sc02291.1.g00020.1.sm.mkhc, Zpz_sc03088.1.g00030.1.am.mk, Zpz_sc00964.1.g00050.1.sm.mkhc, Zpz_sc00915.1.g00070.1.sm.mkhc,
Zpz_sc00026.1.g00050.1.am.mk, Zpz_sc01094.1.g00110.1.sm.mk, Zpz_sc00494.1.g00010.1.sm.mk, Zpz_sc00106.1.g00280.1.sm.mkhc, Zpz_sc00228.1.g00060.1.am.mk, Zpz_sc00526.1.g00180.1.am.mk, Zpz_sc00306.1.g00290.1.am.mk, Zpz_sc00931.1.g00080.1.am.mk, Zpz_sc00696.1.g00150.1.am.mk, Zpz_sc00799.1.g00070.1.sm.mk, Zpz_sc00409.1.g00060.1.am.mk, Zpz_sc04629.1.g00040.1.am.mk, Zpz_sc01331.1.g00290.1.am.mk, Zpz_sc02429.1.g00080.1.am.mk, Zpz_sc00060.1.g00400.1.am.mk, Zpz_sc02979.1.g00020.1.am.mk, Zpz_sc02537.1.g00050.1.am.mk, Zpz_sc01453.1.g00150.1.am.mk, Zpz_sc00845.1.g00080.1.am.mk, Zpz_sc00016.1.g01290.1.sm.mkhc, Zpz_sc01115.1.g00030.1.sm.mk, Zpz_sc00322.1.g00460.1.am.mkhc, Zpz_sc00063.1.g00210.1.am.mk, Zpz_sc00058.1.g00650.1.sm.mk, Zpz_sc00340.1.g00070.1.sm.mk,
Zpz_sc01411.1.g00020.1.am.mk, Zpz_sc01105.1.g00030.1.sm.mk, Zpz_sc02576.1.g00070.1.am.mk, Zpz_sc04828.1.g00020.1.am.mk, Zpz_sc01850.1.g00060.1.am.mk, Zpz_sc00284.1.g00250.1.sm.mkhc, Zpz_sc00216.1.g00050.1.am.mkhc, Zpz_sc01119.1.g00100.1.am.mk, Zpz_sc02427.1.g00030.1.sm.mkhc, Zpz_sc00837.1.g00010.1.am.mk, Zpz_sc00002.1.g00200.1.es.mkhc, Zpz_sc01454.1.g00010.1.sm.mkhc, Zpz_sc02432.1.g00010.1.am.mk, Zpz_sc01207.1.g00190.1.am.mk, Zpz_sc02377.1.g00090.1.am.mk, Zpz_sc00013.1.g00320.1.am.mk, Zpz_sc06428.1.g00010.1.sm.mk, Zpz_sc00826.1.g00040.1.am.mk, Zpz_sc00419.1.g00040.1.sm.mk, Zpz_sc01606.1.g00160.1.am.mk, Zpz_sc00375.1.g00450.1.sm.mk, Zpz_sc00527.1.g00250.1.am.mk, Zpz_sc04051.1.g00010.1.am.mkhc, Zpz_sc01014.1.g00080.1.am.mk, Zpz_sc01488.1.g00160.1.am.mk,
Zpz_sc00548.1.g00190.1.am.mk, Zpz_sc00405.1.g00030.1.am.mk, Zpz_sc01622.1.g00010.1.am.mk, Zpz_sc00406.1.g00060.1.sm.mk, Zpz_sc00370.1.g00050.1.am.mk, Zpz_sc00175.1.g00570.1.am.mk, Zpz_sc00940.1.g00100.1.sm.mkhc, Zpz_sc01378.1.g00070.1.sm.mk, Zpz_sc00772.1.g00210.1.sm.mkhc, Zpz_sc00009.1.g00100.1.sm.mk, Zpz_sc01615.1.g00070.1.am.mk, Zpz_sc04852.1.g00020.1.am.mkhc, Zpz_sc00030.1.g00740.1.am.mk, Zpz_sc01914.1.g00090.1.sm.mkhc, Zpz_sc00399.1.g00170.1.am.mk, Zpz_sc02173.1.g00010.1.am.mk, Zpz_sc03743.1.g00010.1.am.mk, Zpz_sc00585.1.g00110.1.am.mk, Zpz_sc03067.1.g00040.1.am.mk, Zpz_sc00475.1.g00340.1.sm.mk, Zpz_sc04109.1.g00030.1.am.mk, Zpz_sc00188.1.g00320.1.sm.mk, Zpz_sc01057.1.g00090.1.sm.mk, Zpz_sc00439.1.g00130.1.am.mk, Zpz_sc06750.1.g00020.1.sm.mkhc,
Zpz_sc00174.1.g00270.1.am.mk, Zpz_sc00212.1.g00210.1.am.mk, Zpz_sc00142.1.g00390.1.am.mk, Zpz_sc01476.1.g00210.1.sm.mkhc, Zpz_sc00389.1.g00060.1.sm.mk, Zpz_sc03476.1.g00020.1.am.mk, Zpz_sc02384.1.g00040.1.am.mk, Zpz_sc03116.1.g00050.1.am.mk, Zpz_sc00048.1.g00480.1.sm.mkhc, Zpz_sc04492.1.g00030.1.am.mk, Zpz_sc00104.1.g00190.1.sm.mkhc, Zpz_sc00686.1.g00030.1.sm.mk, Zpz_sc00065.1.g00350.1.sm.mkhc, Zpz_sc01877.1.g00010.1.am.mk, Zpz_sc01299.1.g00060.1.sm.mk, Zpz_sc00543.1.g00300.1.am.mk, Zpz_sc00371.1.g00230.1.sm.mkhc, Zpz_sc02262.1.g00020.1.sm.mkhc, Zpz_sc00134.1.g00090.1.am.mk, Zpz_sc02984.1.g00010.1.es.mkhc, Zpz_sc01541.1.g00090.1.am.mk, Zpz_sc02016.1.g00100.1.am.mk, Zpz_sc01483.1.g00090.1.am.mk, Zpz_sc00016.1.g00870.1.sm.mkhc, Zpz_sc02509.1.g00030.1.sm.mkhc,
Zpz_sc01744.1.g00040.1.sm.mkhc, Zpz_sc04340.1.g00020.1.sm.mkhc, Zpz_sc01285.1.g00070.1.sm.mk, Zpz_sc02890.1.g00040.1.am.mk, Zpz_sc05214.1.g00050.1.am.mk, Zpz_sc02699.1.g00030.1.sm.mkhc, Zpz_sc00054.1.g00350.1.am.mk, Zpz_sc00171.1.g00630.1.sm.mk, Zpz_sc00095.1.g00220.1.am.mk, Zpz_sc00287.1.g00190.1.sm.mk, Zpz_sc01856.1.g00010.1.am.mk, Zpz_sc00424.1.g00170.1.sm.mkhc, Zpz_sc00092.1.g00160.1.sm.mkhc, Zpz_sc01749.1.g00060.1.am.mk, Zpz_sc01454.1.g00210.1.am.mk, Zpz_sc00543.1.g00260.1.am.mk, Zpz_sc00084.1.g00300.1.sm.mk, Zpz_sc00095.1.g00120.1.am.mk, Zpz_sc03841.1.g00020.1.am.mk, Zpz_sc04395.1.g00020.1.sm.mkhc, Zpz_sc00292.1.g00160.1.sm.mkhc, Zpz_sc00208.1.g00130.1.sm.mk, Zpz_sc01327.1.g00070.1.am.mk, Zpz_sc00242.1.g00040.1.sm.mk, Zpz_sc00165.1.g00110.1.sm.mkhc,
Zpz_sc02456.1.g00070.1.am.mk, Zpz_sc05532.1.g00020.1.am.mk, Zpz_sc05379.1.g00010.1.am.mk, Zpz_sc01850.1.g00070.1.am.mk, Zpz_sc01297.1.g00090.1.am.mk, Zpz_sc02918.1.g00040.1.am.mk, Zpz_sc00246.1.g00280.1.am.mk, Zpz_sc01405.1.g00110.1.am.mk, Zpz_sc00884.1.g00060.1.am.mkhc, Zpz_sc03290.1.g00020.1.am.mkhc, Zpz_sc00029.1.g00200.1.am.mk, Zpz_sc00934.1.g00080.1.sm.mkhc, Zpz_sc02101.1.g00090.1.sm.mk, Zpz_sc02469.1.g00020.1.am.mkhc, Zpz_sc00269.1.g00040.1.am.mkhc, Zpz_sc04480.1.g00020.1.am.mk, Zpz_sc02524.1.g00060.1.sm.mkhc, Zpz_sc00045.1.g00140.1.am.mk, Zpz_sc00374.1.g00060.1.sm.mkhc, Zpz_sc00774.1.g00090.1.am.mk, Zpz_sc02839.1.g00040.1.am.mk, Zpz_sc00259.1.g00200.1.am.mk, Zpz_sc00278.1.g00290.1.am.mk, Zpz_sc00945.1.g00070.1.sm.mkhc, Zpz_sc00201.1.g00020.1.sm.mkhc,
Zpz_sc01019.1.g00240.1.sm.mkhc, Zpz_sc00271.1.g00180.1.am.mk, Zpz_sc02234.1.g00040.1.am.mkhc, Zpz_sc01408.1.g00080.1.am.mk, Zpz_sc00067.1.g00070.1.am.mk, Zpz_sc00232.1.g00090.1.sm.mk, Zpz_sc00512.1.g00080.1.am.mk, Zpz_sc01779.1.g00040.1.sm.mkhc, Zpz_sc00673.1.g00070.1.am.mk, Zpz_sc00850.1.g00100.1.am.mk, Zpz_sc00809.1.g00100.1.sm.mk, Zpz_sc03272.1.g00040.1.sm.mk, Zpz_sc02440.1.g00070.1.am.mk, Zpz_sc03746.1.g00010.1.am.mk, Zpz_sc01499.1.g00020.1.am.mkhc, Zpz_sc01975.1.g00010.1.am.mk, Zpz_sc01198.1.g00230.1.sm.mk, Zpz_sc00785.1.g00110.1.am.mk, Zpz_sc01502.1.g00130.1.am.mk, Zpz_sc00949.1.g00050.1.am.mk, Zpz_sc02413.1.g00050.1.am.mk, Zpz_sc01097.1.g00030.1.sm.mk, Zpz_sc01803.1.g00060.1.sm.mkhc, Zpz_sc00022.1.g00490.1.am.mk, Zpz_sc01382.1.g00040.1.am.mk,
Zpz_sc00393.1.g00140.1.am.mkhc, Zpz_sc00900.1.g00070.1.am.mk, Zpz_sc01524.1.g00060.1.sm.mkhc, Zpz_sc02805.1.g00010.1.am.mk, Zpz_sc02773.1.g00010.1.sm.mk, Zpz_sc00022.1.g00560.1.sm.mkhc, Zpz_sc01435.1.g00070.1.sm.mk, Zpz_sc00466.1.g00350.1.am.mk, Zpz_sc01297.1.g00100.1.sm.mk, Zpz_sc02333.1.g00120.1.am.mk, Zpz_sc00282.1.g00150.1.sm.mk, Zpz_sc00900.1.g00230.1.am.mk, Zpz_sc00245.1.g00200.1.sm.mk, Zpz_sc03074.1.g00070.1.sm.mkhc, Zpz_sc02178.1.g00050.1.am.mk, Zpz_sc02235.1.g00100.1.sm.mk, Zpz_sc01036.1.g00110.1.am.mk, Zpz_sc04903.1.g00010.1.sm.mk, Zpz_sc00046.1.g00840.1.am.mk, Zpz_sc05903.1.g00010.1.sm.mk, Zpz_sc00007.1.g00890.1.sm.mk, Zpz_sc00509.1.g00210.1.sm.mk, Zpz_sc01039.1.g00130.1.am.mk, Zpz_sc00072.1.g00390.1.am.mk, Zpz_sc05902.1.g00010.1.am.mk,
Zpz_sc08846.1.g00010.1.am.mk, Zpz_sc02837.1.g00040.1.sm.mkhc, Zpz_sc00183.1.g00060.1.am.mk, Zpz_sc00002.1.g00210.1.sm.mk, Zpz_sc02232.1.g00130.1.am.mk, Zpz_sc00421.1.g00050.1.am.mk, Zpz_sc00351.1.g00300.1.am.mk, Zpz_sc00893.1.g00010.1.am.mk, Zpz_sc01003.1.g00170.1.sm.mk, Zpz_sc00140.1.g00020.1.am.mk, Zpz_sc00032.1.g00030.1.es.mkhc, Zpz_sc00210.1.g00300.1.am.mk, Zpz_sc01070.1.g00040.1.am.mk, Zpz_sc01057.1.g00160.1.sm.mk, Zpz_sc00002.1.g01440.1.am.mk, Zpz_sc11152.1.g00010.1.sm.mk, Zpz_sc01405.1.g00160.1.sm.mk, Zpz_sc03554.1.g00010.1.sm.mkhc, Zpz_sc00233.1.g00230.1.am.mkhc, Zpz_sc01257.1.g00140.1.am.mk, Zpz_sc00045.1.g00670.1.am.mk, Zpz_sc03267.1.g00040.1.am.mk, Zpz_sc01996.1.g00030.1.am.mk, Zpz_sc04519.1.g00020.1.am.mk, Zpz_sc01330.1.g00040.1.am.mk,
Zpz_sc00282.1.g00100.1.am.mk, Zpz_sc00238.1.g00170.1.am.mk, Zpz_sc00821.1.g00070.1.sm.mk, Zpz_sc00289.1.g00330.1.sm.mk, Zpz_sc01730.1.g00100.1.sm.mk, Zpz_sc01521.1.g00010.1.am.mk, Zpz_sc01581.1.g00090.1.sm.mk, Zpz_sc00911.1.g00200.1.am.mk, Zpz_sc08914.1.g00010.1.am.mk, Zpz_sc03280.1.g00050.1.am.mk, Zpz_sc04979.1.g00040.1.sm.mk, Zpz_sc04475.1.g00060.1.am.mk, Zpz_sc03337.1.g00060.1.sm.mkhc, Zpz_sc00917.1.g00050.1.sm.mk, Zpz_sc00773.1.g00040.1.am.mk, Zpz_sc00832.1.g00100.1.am.mk, Zpz_sc00021.1.g00710.1.am.mk, Zpz_sc01073.1.g00140.1.sm.mkhc, Zpz_sc04365.1.g00010.1.sm.mk, Zpz_sc00035.1.g00140.1.am.mk, Zpz_sc00097.1.g00320.1.am.mk, Zpz_sc04063.1.g00030.1.am.mk, Zpz_sc00032.1.g00070.1.sm.mkhc, Zpz_sc01866.1.g00070.1.am.mk, Zpz_sc00167.1.g00300.1.am.mk,
Zpz_sc00183.1.g00220.1.sm.mkhc, Zpz_sc01143.1.g00170.1.am.mk, Zpz_sc01145.1.g00220.1.sm.mkhc, Zpz_sc00675.1.g00070.1.sm.mk, Zpz_sc00267.1.g00260.1.sm.mkhc, Zpz_sc00919.1.g00270.1.am.mk, Zpz_sc00179.1.g00040.1.am.mk, Zpz_sc03596.1.g00010.1.am.mk, Zpz_sc01220.1.g00080.1.am.mk, Zpz_sc01257.1.g00040.1.sm.mk, Zpz_sc00660.1.g00280.1.sm.mkhc, Zpz_sc01049.1.g00080.1.am.mk, Zpz_sc00348.1.g00190.1.sm.mkhc, Zpz_sc01212.1.g00200.1.sm.mkhc, Zpz_sc06218.1.g00010.1.am.mk, Zpz_sc00072.1.g00300.1.am.mk, Zpz_sc00196.1.g00250.1.sm.mk, Zpz_sc00798.1.g00150.1.am.mk, Zpz_sc00164.1.g00350.1.am.mk, Zpz_sc00695.1.g00120.1.sm.mk, Zpz_sc00166.1.g00180.1.am.mk, Zpz_sc00582.1.g00130.1.am.mkhc, Zpz_sc02037.1.g00050.1.am.mk, Zpz_sc00947.1.g00040.1.am.mk, Zpz_sc04975.1.g00030.1.am.mk,
Zpz_sc03777.1.g00060.1.am.mk, Zpz_sc00546.1.g00220.1.sm.mkhc, Zpz_sc00710.1.g00070.1.am.mk, Zpz_sc02202.1.g00100.1.am.mk, Zpz_sc00651.1.g00140.1.am.mk, Zpz_sc00390.1.g00050.1.am.mk, Zpz_sc01942.1.g00150.1.am.mk, Zpz_sc03630.1.g00010.1.sm.mk, Zpz_sc00976.1.g00080.1.am.mk, Zpz_sc03063.1.g00040.1.am.mk, Zpz_sc00419.1.g00200.1.am.mk, Zpz_sc00623.1.g00130.1.am.mk, Zpz_sc00733.1.g00130.1.am.mkhc, Zpz_sc03855.1.g00050.1.am.mk, Zpz_sc00822.1.g00010.1.sm.mk, Zpz_sc00480.1.g00210.1.am.mk, Zpz_sc01004.1.g00030.1.am.mk, Zpz_sc00399.1.g00030.1.am.mk, Zpz_sc00797.1.g00150.1.sm.mk, Zpz_sc02333.1.g00070.1.sm.mk, Zpz_sc03211.1.g00020.1.sm.mkhc, Zpz_sc01021.1.g00020.1.am.mk, Zpz_sc02287.1.g00070.1.sm.mk, Zpz_sc06929.1.g00010.1.am.mk, Zpz_sc00761.1.g00130.1.sm.mkhc,
Zpz_sc00929.1.g00170.1.sm.mkhc, Zpz_sc03534.1.g00090.1.sm.mkhc, Zpz_sc04081.1.g00020.1.sm.mk, Zpz_sc02115.1.g00060.1.sm.mk, Zpz_sc03753.1.g00020.1.am.mk, Zpz_sc00221.1.g00130.1.sm.mkhc, Zpz_sc00055.1.g00460.1.am.mk, Zpz_sc00453.1.g00350.1.am.mk, Zpz_sc02854.1.g00010.1.am.mk, Zpz_sc01962.1.g00040.1.sm.mk, Zpz_sc01539.1.g00150.1.am.mk, Zpz_sc00041.1.g00180.1.sm.mkhc, Zpz_sc03307.1.g00030.1.am.mkhc, Zpz_sc00771.1.g00100.1.am.mk, Zpz_sc00182.1.g00020.1.am.mk, Zpz_sc00326.1.g00020.1.am.mkhc, Zpz_sc00029.1.g00870.1.am.mk, Zpz_sc01171.1.g00040.1.sm.mk, Zpz_sc00663.1.g00230.1.sm.mk, Zpz_sc01131.1.g00030.1.am.mk, Zpz_sc00867.1.g00010.1.am.mk, Zpz_sc00641.1.g00040.1.sm.mk, Zpz_sc00082.1.g00070.1.sm.mk, Zpz_sc00300.1.g00300.1.am.mk, Zpz_sc00913.1.g00070.1.sm.mk,
Zpz_sc00687.1.g00120.1.sm.mkhc, Zpz_sc02553.1.g00010.1.sm.mkhc, Zpz_sc04772.1.g00010.1.am.mk, Zpz_sc07045.1.g00010.1.am.mk, Zpz_sc00800.1.g00020.1.sm.mkhc, Zpz_sc00030.1.g00170.1.sm.mkhc, Zpz_sc00404.1.g00190.1.am.mk, Zpz_sc00244.1.g00400.1.sm.mk, Zpz_sc01401.1.g00110.1.am.mk, Zpz_sc00172.1.g00380.1.sm.mkhc, Zpz_sc02066.1.g00030.1.am.mk, Zpz_sc08173.1.g00010.1.am.mk, Zpz_sc03633.1.g00030.1.sm.mkhc, Zpz_sc00107.1.g00510.1.sm.mk, Zpz_sc01275.1.g00010.1.am.mk, Zpz_sc00413.1.g00160.1.sm.mkhc, Zpz_sc00468.1.g00200.1.am.mkhc, Zpz_sc00923.1.g00080.1.es.mkhc, Zpz_sc04963.1.g00040.1.am.mk, Zpz_sc01128.1.g00100.1.sm.mk, Zpz_sc03840.1.g00010.1.am.mk, Zpz_sc01144.1.g00070.1.es.mkhc, Zpz_sc00952.1.g00050.1.am.mk, Zpz_sc00157.1.g00410.1.sm.mkhc, Zpz_sc00157.1.g00200.1.sm.mk,
Zpz_sc00726.1.g00020.1.sm.mk, Zpz_sc00200.1.g00130.1.sm.mk, Zpz_sc02121.1.g00110.1.sm.mk, Zpz_sc04598.1.g00010.1.am.mk, Zpz_sc00638.1.g00070.1.am.mkhc, Zpz_sc00755.1.g00100.1.am.mk, Zpz_sc00130.1.g00230.1.am.mk, Zpz_sc01879.1.g00070.1.sm.mk, Zpz_sc01773.1.g00130.1.am.mk, Zpz_sc01150.1.g00180.1.am.mk, Zpz_sc01250.1.g00010.1.am.mk, Zpz_sc00771.1.g00020.1.am.mk, Zpz_sc00076.1.g00060.1.am.mk, Zpz_sc01107.1.g00230.1.sm.mk, Zpz_sc00536.1.g00160.1.sm.mk, Zpz_sc00798.1.g00160.1.am.mk, Zpz_sc02021.1.g00010.1.am.mk, Zpz_sc00007.1.g00530.1.sm.mk, Zpz_sc00040.1.g00370.1.sm.mkhc, Zpz_sc00049.1.g00020.1.am.mk, Zpz_sc00144.1.g00170.1.am.mk, Zpz_sc00194.1.g00220.1.am.mk, Zpz_sc01348.1.g00070.1.am.mk, Zpz_sc04492.1.g00020.1.am.mk, Zpz_sc01471.1.g00030.1.sm.mkhc,
Zpz_sc05361.1.g00010.1.am.mk, Zpz_sc00251.1.g00100.1.am.mk, Zpz_sc00738.1.g00210.1.am.mk, Zpz_sc04039.1.g00020.1.sm.mkhc, Zpz_sc04122.1.g00010.1.am.mk, Zpz_sc00302.1.g00170.1.am.mk, Zpz_sc00001.1.g00180.1.sm.mkhc, Zpz_sc00368.1.g00100.1.am.mkhc, Zpz_sc00181.1.g00570.1.am.mk, Zpz_sc00475.1.g00020.1.am.mk, Zpz_sc00403.1.g00370.1.am.mk, Zpz_sc04418.1.g00020.1.sm.mkhc, Zpz_sc00431.1.g00050.1.am.mk, Zpz_sc01045.1.g00050.1.sm.mk, Zpz_sc01229.1.g00080.1.am.mk, Zpz_sc06670.1.g00010.1.am.mk, Zpz_sc04432.1.g00030.1.am.mk, Zpz_sc01045.1.g00080.1.sm.mk, Zpz_sc01243.1.g00040.1.am.mk, Zpz_sc01036.1.g00050.1.sm.mkhc, Zpz_sc01483.1.g00170.1.es.mkhc, Zpz_sc02357.1.g00010.1.am.mk, Zpz_sc01606.1.g00040.1.sm.mkhc, Zpz_sc02555.1.g00070.1.am.mk, Zpz_sc00107.1.g00660.1.sm.mk,
Zpz_sc01069.1.g00030.1.am.mk, Zpz_sc00964.1.g00320.1.am.mkhc, Zpz_sc00035.1.g00370.1.sm.mkhc, Zpz_sc03737.1.g00010.1.am.mk, Zpz_sc00485.1.g00140.1.am.mk, Zpz_sc04932.1.g00040.1.am.mk, Zpz_sc01127.1.g00050.1.am.mk, Zpz_sc00928.1.g00070.1.sm.mkhc, Zpz_sc00031.1.g00070.1.sm.mk, Zpz_sc01143.1.g00120.1.sm.mkhc, Zpz_sc00029.1.g00800.1.am.mk, Zpz_sc00379.1.g00080.1.sm.mkhc, Zpz_sc03645.1.g00010.1.sm.mk, Zpz_sc03464.1.g00010.1.am.mk, Zpz_sc08080.1.g00010.1.sm.mk, Zpz_sc00962.1.g00150.1.am.mk, Zpz_sc03205.1.g00010.1.sm.mk, Zpz_sc04269.1.g00010.1.am.mk, Zpz_sc01352.1.g00260.1.am.mk, Zpz_sc00995.1.g00170.1.am.mk, Zpz_sc02650.1.g00020.1.am.mk, Zpz_sc03818.1.g00030.1.sm.mk, Zpz_sc01207.1.g00040.1.sm.mkhc, Zpz_sc00573.1.g00060.1.am.mkhc, Zpz_sc01379.1.g00020.1.am.mk,
Zpz_sc00023.1.g00380.1.am.mk, Zpz_sc02513.1.g00050.1.sm.mk, Zpz_sc01156.1.g00130.1.am.mk, Zpz_sc00243.1.g00340.1.sm.mk, Zpz_sc00073.1.g00080.1.am.mk, Zpz_sc01633.1.g00150.1.am.mk, Zpz_sc04088.1.g00070.1.am.mk, Zpz_sc02682.1.g00010.1.sm.mk, Zpz_sc00188.1.g00390.1.sm.mk, Zpz_sc01045.1.g00060.1.am.mk, Zpz_sc01683.1.g00050.1.sm.mkhc, Zpz_sc04300.1.g00020.1.am.mk, Zpz_sc00753.1.g00060.1.am.mk, Zpz_sc00279.1.g00400.1.am.mk, Zpz_sc01535.1.g00030.1.am.mk, Zpz_sc02954.1.g00070.1.am.mk, Zpz_sc00006.1.g00400.1.am.mk, Zpz_sc00592.1.g00170.1.sm.mk, Zpz_sc00124.1.g00160.1.sm.mkhc, Zpz_sc04360.1.g00020.1.sm.mkhc, Zpz_sc01965.1.g00040.1.am.mk, Zpz_sc00931.1.g00090.1.am.mk, Zpz_sc01924.1.g00070.1.am.mk, Zpz_sc01640.1.g00060.1.sm.mk, Zpz_sc07888.1.g00010.1.am.mk,
Zpz_sc00030.1.g01010.1.am.mk, Zpz_sc00111.1.g00390.1.sm.mkhc, Zpz_sc00150.1.g00070.1.am.mkhc, Zpz_sc01077.1.g00010.1.sm.mkhc, Zpz_sc00889.1.g00150.1.sm.mkhc, Zpz_sc01772.1.g00070.1.am.mk, Zpz_sc02692.1.g00100.1.am.mkhc, Zpz_sc02272.1.g00080.1.am.mk, Zpz_sc00209.1.g00440.1.sm.mkhc, Zpz_sc00032.1.g00660.1.am.mk, Zpz_sc01553.1.g00140.1.sm.mkhc, Zpz_sc00024.1.g00660.1.am.mk, Zpz_sc00069.1.g00590.1.sm.mk, Zpz_sc00318.1.g00330.1.am.mkhc, Zpz_sc00869.1.g00050.1.am.mk, Zpz_sc00024.1.g00240.1.sm.mk, Zpz_sc02807.1.g00010.1.am.mk, Zpz_sc00362.1.g00170.1.am.mk, Zpz_sc00314.1.g00060.1.am.mk, Zpz_sc00267.1.g00390.1.sm.mkhc, Zpz_sc03905.1.g00020.1.am.mk, Zpz_sc01937.1.g00150.1.sm.mkhc, Zpz_sc01396.1.g00030.1.sm.mk, Zpz_sc03622.1.g00040.1.sm.mk, Zpz_sc00460.1.g00200.1.sm.mk,
Zpz_sc01213.1.g00050.1.am.mk, Zpz_sc01990.1.g00050.1.sm.mkhc, Zpz_sc01993.1.g00040.1.sm.mk, Zpz_sc00465.1.g00120.1.am.mk, Zpz_sc01279.1.g00010.1.am.mk, Zpz_sc02979.1.g00030.1.am.mk, Zpz_sc02057.1.g00010.1.sm.mkhc, Zpz_sc00244.1.g00180.1.am.mk, Zpz_sc02346.1.g00060.1.am.mkhc, Zpz_sc03133.1.g00070.1.am.mk, Zpz_sc00955.1.g00070.1.am.mk, Zpz_sc01220.1.g00120.1.am.mk, Zpz_sc02778.1.g00080.1.sm.mk, Zpz_sc00085.1.g00020.1.am.mk, Zpz_sc00903.1.g00220.1.sm.mkhc, Zpz_sc00606.1.g00270.1.sm.mk, Zpz_sc04428.1.g00010.1.sm.mk, Zpz_sc01500.1.g00040.1.sm.mkhc, Zpz_sc00701.1.g00080.1.sm.mk, Zpz_sc01567.1.g00060.1.sm.mk, Zpz_sc01253.1.g00200.1.sm.mk, Zpz_sc00011.1.g00370.1.sm.mkhc, Zpz_sc00017.1.g00950.1.am.mk, Zpz_sc01387.1.g00200.1.sm.mkhc, Zpz_sc00077.1.g00700.1.am.mk,
Zpz_sc00144.1.g00040.1.sm.mkhc, Zpz_sc01409.1.g00070.1.am.mk, Zpz_sc00569.1.g00090.1.am.mk, Zpz_sc00695.1.g00330.1.am.mk, Zpz_sc01589.1.g00010.1.am.mk, Zpz_sc01314.1.g00020.1.am.mk, Zpz_sc00578.1.g00030.1.am.mkhc, Zpz_sc01279.1.g00020.1.am.mk, Zpz_sc01722.1.g00060.1.sm.mk, Zpz_sc00058.1.g00230.1.sm.mk, Zpz_sc01067.1.g00240.1.am.mk, Zpz_sc01382.1.g00090.1.sm.mkhc, Zpz_sc05281.1.g00010.1.am.mk, Zpz_sc00102.1.g00170.1.sm.mkhc, Zpz_sc00341.1.g00220.1.sm.mk, Zpz_sc02725.1.g00070.1.sm.mkhc, Zpz_sc00765.1.g00120.1.am.mk, Zpz_sc00676.1.g00030.1.sm.mk, Zpz_sc04603.1.g00050.1.am.mk, Zpz_sc02374.1.g00040.1.am.mk, Zpz_sc01880.1.g00080.1.sm.mk, Zpz_sc02126.1.g00020.1.sm.mk, Zpz_sc05916.1.g00010.1.am.mk, Zpz_sc04694.1.g00010.1.am.mk, Zpz_sc01357.1.g00210.1.am.mk,
Zpz_sc04195.1.g00060.1.sm.mkhc, Zpz_sc00116.1.g00200.1.es.mkhc, Zpz_sc00666.1.g00200.1.am.mk, Zpz_sc00395.1.g00100.1.sm.mkhc, Zpz_sc01346.1.g00160.1.am.mk, Zpz_sc00134.1.g00250.1.am.mk, Zpz_sc03019.1.g00030.1.sm.mk, Zpz_sc00268.1.g00040.1.am.mkhc, Zpz_sc00159.1.g00110.1.sm.mk, Zpz_sc00598.1.g00070.1.am.mk, Zpz_sc02165.1.g00090.1.sm.mk, Zpz_sc05169.1.g00030.1.sm.mkhc, Zpz_sc02780.1.g00050.1.sm.mk, Zpz_sc06589.1.g00020.1.am.mk, Zpz_sc07814.1.g00010.1.am.mk, Zpz_sc00015.1.g00060.1.sm.mkhc, Zpz_sc00280.1.g00050.1.am.mk, Zpz_sc00452.1.g00170.1.sm.mkhc, Zpz_sc01138.1.g00090.1.am.mk, Zpz_sc01060.1.g00100.1.am.mk, Zpz_sc00031.1.g01200.1.sm.mk, Zpz_sc03203.1.g00020.1.am.mk, Zpz_sc02513.1.g00090.1.sm.mkhc, Zpz_sc00074.1.g00480.1.am.mk, Zpz_sc01042.1.g00310.1.sm.mk,
Zpz_sc01829.1.g00150.1.am.mk, Zpz_sc01194.1.g00190.1.am.mk, Zpz_sc01486.1.g00010.1.sm.mkhc, Zpz_sc03449.1.g00040.1.am.mk, Zpz_sc00127.1.g00720.1.am.mk, Zpz_sc00198.1.g00100.1.sm.mk, Zpz_sc02619.1.g00080.1.am.mk, Zpz_sc01489.1.g00130.1.sm.mk, Zpz_sc02824.1.g00050.1.am.mk, Zpz_sc02084.1.g00040.1.sm.mkhc, Zpz_sc00046.1.g00580.1.sm.mkhc, Zpz_sc02017.1.g00030.1.am.mk, Zpz_sc00227.1.g00180.1.am.mkhc, Zpz_sc00319.1.g00090.1.am.mk, Zpz_sc01403.1.g00100.1.am.mk, Zpz_sc02222.1.g00060.1.sm.mkhc, Zpz_sc01822.1.g00040.1.am.mk, Zpz_sc00763.1.g00220.1.sm.mk, Zpz_sc00036.1.g00590.1.am.mk, Zpz_sc00016.1.g00290.1.sm.mkhc, Zpz_sc00273.1.g00100.1.am.mk, Zpz_sc01069.1.g00020.1.am.mk, Zpz_sc01740.1.g00040.1.sm.mk, Zpz_sc00060.1.g00090.1.am.mk, Zpz_sc00110.1.g00510.1.am.mk,
Zpz_sc00183.1.g00270.1.am.mkhc, Zpz_sc01392.1.g00050.1.am.mk, Zpz_sc02296.1.g00030.1.am.mk, Zpz_sc01449.1.g00040.1.am.mkhc, Zpz_sc00700.1.g00070.1.am.mk, Zpz_sc01393.1.g00060.1.am.mk, Zpz_sc00333.1.g00100.1.sm.mk, Zpz_sc00346.1.g00040.1.am.mk, Zpz_sc00633.1.g00170.1.sm.mk, Zpz_sc00901.1.g00070.1.sm.mk, Zpz_sc03171.1.g00050.1.am.mk, Zpz_sc00243.1.g00140.1.am.mk, Zpz_sc00048.1.g00350.1.sm.mk, Zpz_sc01244.1.g00060.1.am.mkhc, Zpz_sc00040.1.g00600.1.am.mk, Zpz_sc01222.1.g00060.1.sm.mkhc, Zpz_sc00794.1.g00270.1.am.mk, Zpz_sc00588.1.g00040.1.sm.mkhc, Zpz_sc02201.1.g00060.1.am.mk, Zpz_sc02383.1.g00040.1.sm.mk, Zpz_sc00001.1.g02210.1.am.mk, Zpz_sc00579.1.g00170.1.am.mk, Zpz_sc00487.1.g00040.1.am.mk, Zpz_sc02202.1.g00080.1.am.mk, Zpz_sc02666.1.g00100.1.sm.mkhc

Regulon: Zpz_sc00228.1.g00240.1.sm.mk targets
